One subsystem of Path2Models BMID000000142265, a genome-scale metabolic model of Clostridium cf. saccharolyticum K10: 9 reactions and 5 genes.
The model assigns no subsystems; reactions are grouped by the KEGG pathway of their KEGG reaction, so a group may be only a fragment of its pathway. Arrows are two-way because the pipeline did not curate directions.

reaction | equation | compartment | EC | gene rule | PMID
ATP:pyridoxal 5'-phosphotransferase | H(+) + pyridoxamine 5'-phosphate(1-) + ADP <-> ATP + pyridoxaminium(1+) | intracellular | 2.7.1.35 | CLS_27010 or CLS_33420 | -
pyridoxamine-5'-phosphate phosphohydrolase | H2O + pyridoxamine 5'-phosphate(1-) <-> pyridoxaminium(1+) + phosphate | intracellular | 3.1.3.74 | CLS_27010 or CLS_33420 | -
ATP:pyridoxine 5'-phosphotransferase | H(+) + pyridoxine 5'-phosphate(2-) + ADP <-> ATP + pyridoxine | intracellular | 2.7.1.-, 2.7.1.35 | CLS_27010 or CLS_33420 | -
pyridoxine-5'-phosphate phosphohydrolase | H2O + pyridoxine 5'-phosphate(2-) <-> pyridoxine + phosphate | intracellular | 3.1.3.74 | CLS_27010 or CLS_33420 | -
NAD-dependent threonine 4-phosphate dehydrogenase | 2 H(+) + NADH(2-) + (2S)-2-amino-3-oxo-4-(phosphonatooxy)butanoate <-> 4-(phosphonooxy)-L-threonine + NAD(+) | intracellular | 1.1.1.262 | CLS_13470 | -
O-Phospho-4-hydroxy-L-threonine phospho-lyase (adding water) | H2O + 4-(phosphonooxy)-L-threonine <-> 4-hydroxy-L-threonine + phosphate | intracellular | 4.2.3.1 | CLS_13690 | -
O-Phospho-4-hydroxy-L-threonine:2-oxoglutarate aminotransferase | 2-oxoglutarate + 4-(phosphonooxy)-L-threonine <-> (R)-3-hydroxy-2-oxo-4-(phosphonatoooxy)butanoate + L-glutamate | intracellular | 2.6.1.52 | CLS_14100 | -
ATP:pyridoxal 5'-phosphotransferase | H(+) + pyridoxal 5'-phosphate + ADP <-> ATP + pyridoxal | intracellular | 2.7.1.35 | CLS_27010 or CLS_33420 | -
pyridoxal-5'-phosphate phosphohydrolase | pyridoxal + phosphate <-> pyridoxal 5'-phosphate + H2O | intracellular | 3.1.3.74 | CLS_27010 or CLS_33420 | -

Genes: CLS_27010, CLS_33420, CLS_13690, CLS_13470, CLS_14100

Subsystem: Vitamin B6 metabolism